Carbohydrate-active enzymes of one genome, by CAZy family (locus or protein name [GenBank protein]).
Glycoside Hydrolases (GH) in 8 proteins; GlycosylTransferases (GT) in 29 proteins; Carbohydrate Esterases (CE) in 1 proteins; Carbohydrate-Binding Modules (CBM) in 1 proteins

GH3 (1): G6728_06000 (NagZ) [QWC99742.1]
GH23 (3): G6728_08580 [QWD00430.1]; G6728_05125 [QWD00381.1]; G6728_01960 [QWC99022.1]
GH33 (1): G6728_05815 [QWC99707.1]
GH57 (1): G6728_01725 [QWC98984.1]
GH102 (1): G6728_00795 [QWC98821.1]
GH103 (1): G6728_06240 [QWC99788.1]
GT2 (9): G6728_05895 [QWC99723.1]; G6728_01780 [QWC98995.1]; G6728_02270 [QWC99079.1]; G6728_01775 [QWC98994.1]; G6728_02265 [QWC99078.1]; G6728_01600 [QWC98962.1]; G6728_01300 [QWC98911.1]; G6728_01615 [QWC98965.1]; G6728_01630 [QWC98968.1]
GT4 (3): G6728_06915 [QWC99908.1]; G6728_01625 [QWC98967.1]; G6728_04980 [QWC99561.1]
GT9 (4): G6728_01335 (WaaC) [QWC98917.1]; G6728_03240 [QWD00348.1]; G6728_02260 [QWC99077.1]; G6728_07770 (WaaF) [QWD00065.1]
GT11 (1): G6728_01620 [QWC98966.1]
GT17 (1): G6728_01305 (fragment) [QWC98912.1]
GT19 (1): G6728_03125 (LpxB) [QWC99233.1]
GT28 (1): G6728_00880 (MurG) [QWD00307.1]
GT30 (1): G6728_07655 [QWD00043.1]
GT51 (2): G6728_00495 [QWC98765.1]; G6728_01140 (MtgA) [QWC98881.1]
GT83 (1): G6728_05885 [QWC99721.1]
GT104 (1): G6728_05990 (EarP) [QWC99740.1]
GT119 (2): G6728_00875 (FtsW) [QWC98835.1]; G6728_08710 (RodA) [QWD00234.1]
GTnc (2): G6728_00640 [QWC98792.1]; G6728_01280 [QWC98907.1]
CE11 (1): G6728_00915 [QWD00308.1]
CBM50 (1): G6728_03620 [QWC99328.1]

Together, these records describe Polynucleobacter paneuropaeus MWH-PRW10-1.